A KEGG organism pathway
Organism: Tsuneonella dongtanensis (Prokaryotes > Bacteria > Alphaproteobacteria > Tsuneonella)
Genes are placed on KEGG's reference pathway by orthology. The organism may not use every step.

[Genes]
* rpoD (A6F68_02129): RNA polymerase sigma factor RpoD [K03086]
* rpoN1 (A6F68_00211): RNA polymerase sigma-54 factor 1 [K03092]

Name of this pathway: Flagellar assembly - Tsuneonella dongtanensis
KEGG pathway ado02040
Class: Cellular Processes > Cell motility
